Gluconeogenesis in Debaryomyces hansenii CBS767

Class: Carbohydrate biosynthesis. Proteins placed by automatic annotation (unreviewed entries).

Member: phosphoenolpyruvate carboxykinase (ATP) (EC 4.1.1.49). Genes: DEHA2E18568g (Q6BNW1)
  oxaloacetate + ATP = phosphoenolpyruvate + ADP + CO2 [RHEA:18617]
Member: pyruvate carboxylase (EC 6.4.1.1). Genes: DEHA2C09306g (Q6BUN7)
  hydrogencarbonate + pyruvate + ATP = oxaloacetate + ADP + phosphate + H(+) [RHEA:20844]
